One subsystem of Gut microbiome atlas model msp_0615, a genome-scale metabolic model of unclassified Oscillospiraceae (metagenomic species pangenome msp_0615): 18 reactions.
The model file names no subsystems; reactions are grouped by the subsystem or pathway that their identifiers have in BiGG, VMH, KEGG or MetaCyc, so a group may be only a fragment of its pathway.

- ATP + H+ + L-Tyrosine + tRNA(Tyr) => PPi + AMP + L-Tyrosyl-tRNA(Tyr) in the cytosol. L-Tyrosine:tRNA(Tyr) ligase (AMP-forming) (EC 6.1.1.1), no gene assigned.
- ATP + L-Alanine + H+ + tRNA(Ala) => PPi + AMP + L-Alanyl-tRNA in the cytosol. L-Alanine:tRNA(Ala) ligase (AMP-forming) (EC 6.1.1.7), no gene assigned.
- ATP + L-Arginine + H+ + tRNA(Arg) => PPi + AMP + L-Arginyl-tRNA in the cytosol. L-Arginine:tRNA(Arg) ligase (AMP-forming) (EC 6.1.1.19), no gene assigned.
- ATP + H+ + L-Asparagine + tRNA(Asn) => PPi + AMP + Asn-tRNA(Asn) in the cytosol. L-Asparagine:tRNA(Asn) ligase (AMP-forming) (EC 6.1.1.22), no gene assigned.
- ATP + H+ + L-Cysteine + tRNA(Cys) => PPi + AMP + L-Cysteinyl-tRNA(Cys) in the cytosol. L-Cysteine:tRNA(Cys) ligase (AMP-forming) (EC 6.1.1.16), no gene assigned.
- ATP + L-Glutamine + H+ + tRNA(Gln) => PPi + AMP + Gln-tRNA(Gln) in the cytosol. L-Glutamine:tRNA(Gln) ligase (AMP-forming) (EC 6.1.1.18), no gene assigned.
- ATP + Glycine + H+ + tRNA(Gly) => PPi + AMP + Glycyl-tRNA(Gly) in the cytosol. Glycine:tRNA(Gly) ligase (AMP-forming) (EC 6.1.1.14), no gene assigned.
- ATP + H+ + L-Histidine + tRNA(His) => PPi + AMP + L-Histidyl-tRNA(His) in the cytosol. L-Histidine:tRNA(His) ligase (AMP-forming) (EC 6.1.1.21), no gene assigned.
- ATP + H+ + L-Isoleucine + tRNA(Ile) => PPi + AMP + L-Isoleucyl-tRNA(Ile) in the cytosol. L-Isoleucine:tRNA(Ile) ligase (AMP-forming) (EC 6.1.1.5), no gene assigned.
- ATP + H+ + L-Leucine + tRNA(Leu) => PPi + AMP + L-Leucyl-tRNA in the cytosol. L-Leucine:tRNA(Leu) ligase (AMP-forming) (EC 6.1.1.4), no gene assigned.
- ATP + L-Methionine + H+ + tRNA(Met) => PPi + AMP + L-Methionyl-tRNA in the cytosol. L-Methionine:tRNAMet ligase (AMP-forming) (EC 6.1.1.10), no gene assigned.
- ATP + L-Phenylalanine + H+ + tRNA(Phe) => PPi + AMP + L-Phenylalanyl-tRNA(Phe) in the cytosol. L-Phenylalanine:tRNA(Ala) ligase (AMP-forming) (EC 6.1.1.20), no gene assigned.
- ATP + H+ + L-Proline + tRNA(Pro) => PPi + AMP + L-Prolyl-tRNA(Pro) in the cytosol. L-Proline:tRNA(Pro) ligase (AMP-forming) (EC 6.1.1.15), no gene assigned.
- ATP + L-Serine + tRNA(Ser) => PPi + AMP + L-Seryl-tRNA(Ser) in the cytosol. L-Serine:tRNA(Ser) ligase (AMP-forming) (EC 6.1.1.11), no gene assigned.
- ATP + L-Threonine + tRNA(Thr) => PPi + AMP + L-Threonyl-tRNA(Thr) in the cytosol. L-Threonine:tRNA(Thr) ligase (AMP-forming) (EC 6.1.1.3), no gene assigned.
- ATP + L-Tryptophan + H+ + tRNA(Trp) => PPi + AMP + L-Tryptophanyl-tRNA(Trp) in the cytosol. L-Tryptophan -tRNA(Trp) ligase (AMP-forming) (EC 6.1.1.2), no gene assigned.
- ATP + H+ + L-Valine + tRNA(Val) => PPi + AMP + L-Valyl-tRNA(Val) in the cytosol. L-Valine:tRNAVal ligase (AMP-forming) (EC 6.1.1.9), no gene assigned.
- ATP + L-Aspartate + H+ + tRNA(Asp) => PPi + AMP + L-Aspartyl-tRNA(Asp) in the cytosol. L-Aspartate:tRNA(Asp) ligase (AMP-forming) (EC 6.1.1.12, 6.1.1.23), no gene assigned.

Subsystem: Aminoacyl-tRNA biosynthesis